A KEGG organism pathway
Organism: Propithecus coquereli (Coquerel's sifaka) (Eukaryotes > Animals > Mammals > Primates)
Derived from the reference map by orthology, which does not show that the pathway is active here.

Interactions and regulation (reference wiring, genes placed by orthology):
  Key: -> activation, -| inhibition, => induced expression, =| repressed expression, --- binding, -+- dissociation, ..> indirect effect, -/- lost interaction, ... state change.
  HGS --- TSG101
  PPIA/105815523 [PPIA] --- TNPO3
  TNPO3 --- CPSF7/CPSF6
  CPSF7/CPSF6 --- TNPO3
  TNPO3 --- PPIA/105815523 [PPIA]
  RAN/105823285 [RAN] --- XPO1
  AFF4 --- CDK9; CCNT1/CCNT2; ELL/ELL3/ELL2; MLLT3/MLLT1
  CDK9 phosphorylates NELFA group (NELFA, NELFB, NELFCD, NELFE) and SUPT4H1/SUPT5H

Genes:
  CCR5 (105805826): C-C chemokine receptor type 5 [K04180]
  CXCR4 (105815381): C-X-C chemokine receptor type 4 isoform X1 [K04189]
  CD4 (105805024): T-cell surface glycoprotein CD4 [K06454]
  MAP1B (105826600): microtubule-associated protein 1B isoform X1 [K10429]
  MAP1S (105818159): microtubule-associated protein 1S [K10429]
  MAP1A (105814502): microtubule-associated protein 1A isoform X1 [K10429]
  105822429: fasciculation and elongation protein zeta-1 [K25663]
  BICD1 (105807566): protein bicaudal D homolog 1 isoform X1 [K18739]
  BICD2 (105816426): protein bicaudal D homolog 2 isoform X1 [K18739]
  TRIM5 (105818435): tripartite motif-containing protein 5 [K10648; EC 2.3.2.27]
  105805183: DNA dC->dU-editing enzyme APOBEC-3A-like isoform X1 [K18750; EC 3.5.4.-]
  SAMHD1 (105822015): deoxynucleoside triphosphate triphosphohydrolase SAMHD1 [K22544; EC 3.1.5.-]
  PSIP1 (105827017): PC4 and SFRS1-interacting protein isoform X1 [K25057]
  PIN1 (105807944): peptidyl-prolyl cis-trans isomerase NIMA-interacting 1 [K09578; EC 5.2.1.8]
  SMARCB1 (105810200): SWI/SNF-related matrix-associated actin-dependent regulator of chromatin subfamily B member 1 isoform X1 [K11648]
  PPIA (105812472): peptidyl-prolyl cis-trans isomerase A isoform X1 [K03767; EC 5.2.1.8]
  105815523: peptidyl-prolyl cis-trans isomerase A-like [K03767; EC 5.2.1.8]
  CPSF7 (105825057): cleavage and polyadenylation specificity factor subunit 7 isoform X1 [K14398]
  CPSF6 (105808412): cleavage and polyadenylation specificity factor subunit 6 isoform X1 [K14398]
  TNPO3 (105826719): transportin-3 [K15436]
  MX2 (105806853): interferon-induced GTP-binding protein Mx2 [K14754]
  MX1 (105806896): interferon-induced GTP-binding protein Mx1 isoform X1 [K14754]
  RANBP2 (105826310): E3 SUMO-protein ligase RanBP2 [K12172; EC 2.3.2.-]
  NUP153 (105809441): nuclear pore complex protein Nup153 [K14296]
  CREBBP (105813122): CREB-binding protein isoform X1 [K04498; EC 2.3.1.48]
  EP300 (105805288): histone acetyltransferase p300 [K04498; EC 2.3.1.48]
  KAT2B (105825397): histone acetyltransferase KAT2B [K06062; EC 2.3.1.48]
  KAT2A (105820247): histone acetyltransferase KAT2A [K06062; EC 2.3.1.48]
  CDK9 (105806571): cyclin-dependent kinase 9 [K02211; EC 2.7.11.22, 2.7.11.23]
  CCNT1 (105818086): cyclin-T1 [K15188]
  CCNT2 (105815387): cyclin-T2 isoform X1 [K15188]
  AFF4 (105816037): AF4/FMR2 family member 4 isoform X1 [K15185]
  ELL (105818139): RNA polymerase II elongation factor ELL [K15183]
  ELL3 (105814385): RNA polymerase II elongation factor ELL3 [K15183]
  ELL2 (105805872): RNA polymerase II elongation factor ELL2 [K15183]
  MLLT3 (105826993): protein AF-9 [K15187]
  MLLT1 (105811977): protein ENL isoform X1 [K15187]
  NELFA (105826214): negative elongation factor A isoform X1 [K15179]
  NELFB (105818687): negative elongation factor B [K15180]
  NELFCD (105820085): negative elongation factor C/D isoform X1 [K15181]
  NELFE (105817871): negative elongation factor E [K15182]
  SUPT4H1 (105813686): transcription elongation factor SPT4 isoform X1 [K15171]
  SUPT5H (105820538): transcription elongation factor SPT5 [K15172]
  XPO1 (105806133): exportin-1 [K14290]
  RAN (105821033): GTP-binding nuclear protein Ran [K07936]
  105823285: LOW QUALITY PROTEIN: GTP-binding nuclear protein Ran-like [K07936]
  FURIN (105809859): furin [K01349; EC 3.4.21.75]
  SERINC3 (105821257): serine incorporator 3 [K25661]
  SERINC5 (105826492): serine incorporator 5 [K25655]
  HGS (105820038): hepatocyte growth factor-regulated tyrosine kinase substrate isoform X1 [K12182]
  TSG101 (105818406): tumor susceptibility gene 101 protein [K12183]
  CHMP6 (105826234): charged multivesicular body protein 6 [K12195]
  CHMP4A (105812734): charged multivesicular body protein 4a [K12194]
  CHMP4B (105804952): charged multivesicular body protein 4b [K12194]
  PDCD6IP (105812436): programmed cell death 6-interacting protein isoform X1 [K12200]
  VPS4A (105823390): vacuolar protein sorting-associated protein 4A isoform X1 [K12196]
  VPS4B (105811155): vacuolar protein sorting-associated protein 4B [K12196]

This pathway is Viral life cycle - HIV-1 - Propithecus coquereli (Coquerel's sifaka).
KEGG pathway pcoq03250
Class: Genetic Information Processing > Information processing in viruses

Related pathways:
  Nucleocytoplasmic transport; Endocytosis
